RNA biosynthesis > RNA polymerase II-dependent transcription > transcription initiation > TFIIh basal transcription factor complex > CAK kinase module > cyclin-dependent kinase component
Spirodela polyrhiza, MapMan bin assignment (PLAZA 5.0)

Identifier: 15.3.3.5.2.2
Parent bin: RNA biosynthesis > RNA polymerase II-dependent transcription > transcription initiation > TFIIh basal transcription factor complex > CAK kinase module

Genes assigned to this bin (1):
- Spipo3G0048600
